Organism: Rubinisphaera italica. Proteins placed by automatic annotation (unreviewed entries).

Sub-pathway: GMP from XMP (L-Gln route)
Step 1 of 1: GMP synthase (glutamine-hydrolyzing) (EC 6.3.5.2). Genes: guaA (Pan54_42310, A0A5C5XL94)
  XMP + L-glutamine + ATP + H2O = GMP + L-glutamate + AMP + diphosphate + 2 H(+) [RHEA:11680]

Pathway: GMP biosynthesis (purine metabolism) in Rubinisphaera italica.
